RNA biosynthesis > RNA polymerase II-dependent transcription > transcription termination > R-loop removal > plastidial DNA:RNA hybrid helicase (RHON1)
Coffea canephora, MapMan bin assignment (PLAZA 5.0)

Identifier: 15.3.6.2.4
Parent bin: RNA biosynthesis > RNA polymerase II-dependent transcription > transcription termination > R-loop removal

Genes assigned to this bin (2):
- Cc01_g18260
- Cc05_g01680
